Glyoxylate and dicarboxylate metabolism - Candidatus Nesciobacter abundans
KEGG pathway nabu00630
Organism: Candidatus Nesciobacter abundans (Prokaryotes > Bacteria > Alphaproteobacteria > Nesciobacter)
Derived from the reference map by orthology, which does not show that the pathway is active here.
Only part of this genome's gene assignments is listed here.
Class: Metabolism > Carbohydrate metabolism

Reactions:
* Glycine => Ammonia. Glycine + Tetrahydrofolate + NAD+ <=> 5,10-Methylenetetrahydrofolate + Ammonia + CO2 + NADH + H+ (R01221, EC 1.4.1.27). Catalysed by dihydrolipoyl dehydrogenase: lpdA (FZC36_01985).
